Lipid metabolism > lipid degradation > triacylglycerol lipase activities
Cardamine hirsuta, MapMan bin assignment (PLAZA 5.0)

Identifier: 5.7.1
Parent bin: Lipid metabolism > lipid degradation
Child terms with annotated genes: Lipid metabolism > lipid degradation > triacylglycerol lipase activities > monoacylglycerol lipase (9); Lipid metabolism > lipid degradation > triacylglycerol lipase activities > diacyl-/triacylglycerol lipase activities (11)

Lipid metabolism > lipid degradation > triacylglycerol lipase activities > monoacylglycerol lipase (9):
CARHR134270, CARHR011280, CARHR197180, CARHR165200, CARHR134250, CARHR134260, CARHR070910, CARHR165210, CARHR143030

Lipid metabolism > lipid degradation > triacylglycerol lipase activities > diacyl-/triacylglycerol lipase activities (11):
CARHR032640, CARHR199150, CARHR209240, CARHR105620, CARHR089430, CARHR181160, CARHR054090, CARHR036330, CARHR280600, CARHR167320, CARHR036280
